miR-targeted genes in muscle cell
Gallus gallus pathway, WikiPathways WP2005
This pathway was inferred from Homo sapiens pathway WP2005.gpml (WP2005_r135702) with a 84.0% conversion rate.
Classified as: microRNA pathway; muscle cell

This cataloge pathway was created using the database from "http://diana.cslab.ece.ntua.gr/tarbase/" with exclusions based on evidance type. This pathway only incldes miR targeted genes expressed in Muscle cells. This pathway is meant for data mapping.

How the pathway is wired (the order is not curated; it follows the arrows of the diagram):
1. (gga-mir-16-1, gga-mir-16-2) -> (ZNF622, ARHGDIA, CACNA2D1, EGFR, PANX1, FNDC3B, PPIF, HYAL3, CHORDC1, TMEM109, BCL2, SHOC2, KPNA3, LAMTOR5, SPTLC1, TXN2, HMOX1, PSAT1, IFRD1, GALNT7, UBE4A, NAA15, GPAM, TPM3, ARL2, EIF4E, GSTM2, GFM1, ATG9A, PISD, RFT1, SRPRB, SNX15, PHLDB2, SEC24A, PLK1, SLC38A1, LAMTOR3, PAFAH1B2, GNL3L, SLC38A5, TMEM43, LAMC1, IPO4, FGF2, ABHD10, GFPT1, SLC12A2, NOTCH2, MRPL20, IGF2R, CDK5RAP1, ACP2, RTN4, NAPG, ITGA2, LUZP1, CA12, RARS, TPPP3, RAB30)
2. (gga-mir-1b, MIR1-2) -> (PICALM, DHX15, WDFY1, NELFCD, POLA2, EHMT1, MTHFD2, SH3BGRL3, NRP1, KCNQ1, ASH2L, SYNE1, PTPRF, ATP6V0A1, GAK, TPM3, RFT1, ITGB4, NOTCH2, TPM4, CPOX, GJA1, SFRS9, PDLIM7, HACD3, G6PD, UHRF1, MET, TPM2, GPD2, PTBP2, DNAJB1, CSRP1, MOV10, THBS1, TPM1, HDAC4, SFXN1, AP3D1, LRP1, CORO1C, WDR11, MRC2, EHMT2, CAND1, ARID1A, SSNA1, ANP32B, PWP1, LRRC8A, YWHAQ, PTMA, SNX32, AP3B1, COIL, KIAA1618, CDCP1, SLC25A1, CTSC, EGFR, PPIB, ADAR, ANPEP, AXL, ARCN1, GNPNAT1, ARF4)
3. (MIR101-1, gga-mir-101-1) -> EZH2
4. MIR125A -> (ERBB2, ERBB3)
5. gga-mir-155 -> (GNA13, FMNL2, CBFB, RAB6A, ATP6V1C1, PDLIM5, CTNNB1, NT5E, UBE2J1, RAI14, MYO10, SDCBP, CLDN1, AMIGO2, TXNRD1, HSD17B12, CYP51A1, METTL7A, TM6SF1, BRPF3, CUL4B, WDFY1, PTPRJ, SYNE2, HSDL1, RAB27B, SNAP29, FAR1, PDE3A, RAB34, MYO1E, DNAJB1, TP53INP1, PICALM, ANKFY1, POLE4, BET1, LCLAT1, BACH1, TBCA, LPL, SYPL1, RCN2, MET, CEBPB, PRKCI, DSG2, MPZL1, PODXL, TRAM1L1, PKN2, MATR3, SCAMP1, CDK5RAP3, SH3BP4, RHEB, DHX40)
6. MIR141 -> CLOCK
7. MIR30A -> (TMED10, CPNE8, SLC4A7, ANPEP, STX7, NAPG, SYPL1, SLC7A11, TMEM87A, NCL, MBNL1, TMED7, UAP1, TMED2, CBFB, NT5E, ATP2A2, SEC62, DOCK7, LMNA, TNFRSF18, CHD1Z, RAD23B, GPD2, RAB27B, PTPA, SLC12A4, PPP3CA, SEC23A, CDCP1, NUCB1, NCEH1, POGLUT3, PAFAH1B2, ELMOD2, RBMS1, FRG1, STRN, PGM1, MET, GALNT1, TNFAIP2, NUFIP2, SLC38A1, GALNT7, TMEM41B, SLC9A3R2, LTN1, P4HA2, IFRD1, SLC4A10, TMED3, MYO10, CNOT9, WNT5A, ATRX, SLC38A2, ITGA2)
8. (gga-mir-181b-1, gga-mir-181b-2) -> (VSNL1, GRIA2)
9. gga-mir-206 -> (ESR1, FSTL1, GJA1)
10. MIRLET7B -> (SCYL1, TPM2, GAK, SLC25A32, FAM96A, IFRD1, SLC38A1, SPRYD4, RDH10, SYPL1, SLC25A24, ATAD3B, IGF2BP1, THBS1, COIL)
11. (MIRLET7C, gga-let-7a-1 RNA, MIRLET7A2, MIRLET7A3, MIRLET7B, gga-let-7d, MIRLET7E, gga-let-7f, MIRLET7F2, MIRLET7G) -> (CAPG, SNAP23, SPRYD4, RDH10, RHOG, IFRD1, SPCS3, CARHSP1, IGF2BP1, NEDD4, HMGA1, TTC9C, PXDN, MARS2, FNDC3A, GEMIN7, POLD2, ANAPC1, VPS39, GRPEL2, CALCOCO2, UHRF1, AARSD1, IPO4, KRAS, TYMS, PGRMC1, ATAD3B, SLC25A24, MTRR, SLC25A13, NXN, DOCK5, COMMD9, CSDE1, SLC1A4, ATP6V0A1, FADS2, CHMP2A, PPP1R7, CDKAL1, SLC25A32, THBS1, POLR2C, SCYL1, MRPS24, FAM96A, CDIPT, CSNK1D)
12. MIR23A -> CXCL12
13. gga-mir-29c -> (SPARC, SRSF10, COL1A2, COL3A1, TDG, COL1A1, LAMC1, DNMT3A)
14. gga-mir-23b -> NOTCH1
15. gga-mir-143 -> (MAPK12, MAPK7)
16. MIR106A -> (CDKN1A / p21, RB1, ARID4B, HIPK3, MYLIP)
17. (MIR129-1, MIR129-2) -> (CAMTA1, AGO3)
18. gga-mir-20a -> TGFBR2
19. (MIR199A1, gga-mir-199-2) -> MET
20. (MIR24-1, MIR24-2) -> (MAPK14, ACVR1B, NOTCH1)
21. MIR30A -> (CYR61, WDR82, VEZT, THBS1, SLC7A6, CDK6)
22. gga-mir-145 -> IRS1
23. MIR20B -> (ARID4B, CDKN1A / p21, HIPK3, MYLIP)
24. gga-mir-199-1 -> LAMC2
25. (MIR130A, MIR130B) -> CSF1
26. MIR106B -> CDKN1A / p21
27. (gga-mir-26a, MIR26A2) -> EZH2
28. (MIR15A, gga-mir-15b) -> (BCL2, DMTF1)
29. MIR19B2 -> (HIPK3, MYLIP)
30. (gga-let-7a-1 RNA, MIRLET7A2, MIRLET7A3) -> (NF2, CCND1, MTPN)
31. gga-mir-107 -> (BACE1, NFIA)
32. (gga-mir-34a, gga-mir-34b, gga-mir-34c) -> NOTCH1
33. (gga-mir-133b, MIR133A1, gga-mir-133c) -> (PTBP2, SRF, ERG)
34. gga-mir-21 -> (TPM1, PDCD4)
35. gga-mir-27b -> (NOTCH1, CYP1B1)
36. gga-mir-15b -> BCL2
37. gga-mir-1b -> G6PD
38. MIR122 -> CCNG1
39. gga-mir-34a -> (E2F3, CCND1, CDK6)
40. gga-mir-221 -> (CDKN1B, KIT)
41. gga-mir-29a -> (DNMT3A, BACE1)
42. MIRLET7G -> IGF2BP1
43. gga-mir-17 -> (E2F1, NCOA3, CDKN1A / p21)
44. (gga-mir-20a, MIR20B) -> E2F1
45. (MIR133A1, gga-mir-133c) -> PKLR
46. (MIR124-1, MIR124-2, gga-mir-124a-2) -> (CD164, MTPN, ACAA2, MAPK14, MAGT1, RAVER2, ATP6V0E1, RDH10, LAMC1, SERP1)
47. MIR372 -> CDKN1A / p21
48. gga-mir-222a -> (KIT, CDKN1B)
49. (gga-mir-29b-1, gga-mir-29b-2) -> (MCL1, DNMT3A)
50. gga-mir-200a -> ZEB1
51. gga-mir-133b -> PKLR
52. MIR92A2 -> (MYLIP, HIPK3)
53. gga-mir-375 -> (ADIPOR2, C1QBP, MTPN, USP1)
54. gga-mir-223 -> NFIA
55. gga-mir-29b-1 -> BACE1
56. gga-mir-140 -> HDAC4
57. (gga-mir-9-1, MIR9-2, MIR9-3) -> BACE1
58. MIR200C -> ZEB1
59. MIR378A -> TUSC2 / Fus1 , Fusion
60. (MIR23A, gga-mir-23b) -> HES1
61. MIR520H -> ABCG2

Members (384): GNA13, TMED10, CAPG, CPNE8, SLC4A7, PICALM, ANPEP, MAPK12, TUSC2 / Fus1 , Fusion, ZNF622, ARHGDIA, SNAP23, CACNA2D1, FMNL2, EGFR, STX7, DHX15, PANX1, NAPG, RDH10, SYPL1, WDFY1, NELFCD, CD164, MET, POLA2, BACE1, FNDC3B, CBFB, RAB6A, SCYL1, KIT, PPIF, SLC7A11, E2F3, ATP6V1C1, TMEM87A, NCL, HDAC4, RHOG, SPARC, MCL1, ARID4B, IFRD1, EHMT1, PDLIM5, CTNNB1, SRSF10, SPCS3, IRS1, MBNL1, TMED7, MTHFD2, NT5E, SH3BGRL3, HYAL3, UAP1, TMED2, CARHSP1, CHORDC1, NRP1, ESR1, KCNQ1, UBE2J1, IGF2BP1, TPM2, ADIPOR2, RAI14, TMEM109, CYR61, ASH2L, ATP2A2, MAPK14, SEC62, MYO10, COL1A2, DOCK7, BCL2, SYNE1, CDKN1B, NEDD4, SHOC2, PTPRF, ATP6V0A1, GAK, DNMT3A, HMGA1, ERBB2, SDCBP, CLDN1, LMNA, PXDN, MTPN, TNFRSF18, TPM3, RFT1, MARS2, ITGB4, FNDC3A, NOTCH2, TPM4, CPOX, GEMIN7, POLD2, CDKN1A / p21, ANAPC1, PTBP2, KPNA3, NF2, CHD1Z, RAD23B, AMIGO2, GJA1, HIPK3, NFIA, TXNRD1, SLC25A32, COL3A1, GPD2, SRF, HSD17B12, CYP51A1, CLOCK, VSNL1, VPS39, FAM96A, PDLIM7, NOTCH1, HACD3, GRPEL2, DMTF1, LAMC2, CALCOCO2, PTPA, UHRF1, METTL7A, LAMTOR5, SPTLC1, TDG, ACAA2, SLC12A4, TXN2, HMOX1, AARSD1, WDR82, E2F1, PPP3CA, SLC38A1, TM6SF1, PSAT1, BRPF3, SEC23A, CDCP1, DNAJB1, CUL4B, CSRP1, GALNT7, PTPRJ, UBE4A, SYNE2, SLC25A24, MAPK7, HSDL1, MOV10, NAA15, VEZT, NCOA3, FSTL1, THBS1, ZEB1, C1QBP, GPAM, MYLIP, SNAP29, NCEH1, FAR1, ERG, POGLUT3, TPM1, SFXN1, IPO4, ARL2, MAGT1, EIF4E, AP3D1, GSTM2, LRP1, RAVER2, GFM1, CAMTA1, EZH2, AGO3, PDE3A, PAFAH1B2, ATG9A, HES1, ELMOD2, CORO1C, PISD, RBMS1, RAB34, KRAS, WDR11, FRG1, ERBB3, MRC2, STRN, CAND1, PGM1, TYMS, PGRMC1, ARID1A, SRPRB, SSNA1, ATAD3B, MYO1E, GALNT1, ANP32B, PHLDB2, PWP1, CSF1, MTRR, ACVR1B, LRRC8A, SEC24A, PKLR, TNFAIP2, GRIA2, YWHAQ, NUFIP2, SLC25A13, ATP6V0E1, PLK1, TP53INP1, NXN, RB1, TMEM41B, COL1A1, LAMTOR3, PTMA, ANKFY1, DOCK5, POLE4, TMEM43, SLC9A3R2, BET1, LAMC1, SLC7A6, LTN1, SNX32, AP3B1, COMMD9, CCND1, FGF2, LCLAT1, CSDE1, COIL, BACH1, SLC1A4, TBCA, SERP1, LPL, P4HA2, CDK6, ABHD10, SLC4A10, TMED3, SLC25A1, FADS2, ABCG2, CNOT9, RCN2, GFPT1, CHMP2A, PPP1R7, SLC12A2, MRPL20, CEBPB, IGF2R, CTSC, CDKAL1, CDK5RAP1, POLR2C, CYP1B1, CXCL12, TGFBR2, PRKCI, PDCD4, DSG2, MRPS24, ACP2, MPZL1, RTN4, PODXL, PPIB, WNT5A, TRAM1L1, PKN2, ADAR, MATR3, USP1, ITGA2, CCNG1, LUZP1, CDIPT, AXL, SCAMP1, ATRX, SLC38A2, CA12, CDK5RAP3, ARCN1, CSNK1D, RARS, TPPP3, SH3BP4, RAB30, GNPNAT1, RHEB, DHX40, ARF4, gga-let-7a-1, MIRLET7A2, MIRLET7A3, MIRLET7G, MIRLET7B, MIRLET7C, gga-let-7d, MIRLET7E, gga-let-7f, MIRLET7F2, gga-mir-155, gga-mir-16-1, gga-mir-16-2, gga-mir-1b, MIR1-2, MIR30A, MIR101-1, gga-mir-101-1, MIR106A, gga-mir-107, MIR124-2, gga-mir-124a-2, gga-mir-15b, gga-mir-17, gga-mir-133b, MIR129-1, MIR129-2, MIR130A, MIR130B, MIR133A1, gga-mir-133c, gga-mir-140, MIR141, gga-mir-143, gga-mir-145, MIR15A, gga-mir-181b-1, gga-mir-181b-2, gga-mir-199-2, gga-mir-199-1, gga-mir-20a, MIR20B, gga-mir-200a, gga-mir-21, gga-mir-221, gga-mir-222a, gga-mir-223, gga-mir-23b, gga-mir-206, gga-mir-29b-1, gga-mir-29b-2, gga-mir-29a, gga-mir-26a,
MIR24-2, gga-mir-27b, gga-mir-29c, gga-mir-34a, gga-mir-34b, gga-mir-34c, gga-mir-375, gga-mir-9-1, MIR9-2, MIR9-3

References:
- Skoufos G et al. (2024) TarBase-v9.0 extends experimentally supported miRNA-gene interactions to cell-types and virally encoded miRNAs. Nucleic Acids Res. PMID 37986224